Organism: Citrus clementina
Source: MapMan bin assignment (PLAZA 5.0)

Genes assigned to this bin (1):
- LOC18054425 (probable polyamine oxidase 5)

MapMan bin: Polyamine metabolism > polyamine degradation > FAD-dependent polyamine oxidase activities > polyamine oxidase (PAO5)
Identifier: 8.5.2.3
Parent bin: Polyamine metabolism > polyamine degradation > FAD-dependent polyamine oxidase activities
